Pathway: Arginine and proline metabolism - Clostridium beijerinckii NCIMB 8052
KEGG pathway cbe00330
Organism: Clostridium beijerinckii NCIMB 8052 (Prokaryotes > Bacteria > Clostridia > Clostridium)
Genes are placed on KEGG's reference pathway by orthology. The organism may not use every step.
Class: Metabolism > Amino acid metabolism

Proline biosynthesis, glutamate => proline (module M00015, complete in this genome):
1) L-Glutamate => L-Glutamyl 5-phosphate. ATP + L-Glutamate <=> ADP + L-Glutamyl 5-phosphate (R00239, EC 2.7.2.11). Catalysed by glutamate 5-kinase: Cbei_0024.
2) L-Glutamyl 5-phosphate => L-Glutamate 5-semialdehyde. L-Glutamate 5-semialdehyde + Orthophosphate + NADP+ <=> L-Glutamyl 5-phosphate + NADPH + H+ (R03313, EC 1.2.1.41). Catalysed by glutamate-5-semialdehyde dehydrogenase: Cbei_0025.
3) L-Glutamate 5-semialdehyde <=> (S)-1-Pyrroline-5-carboxylate. L-Glutamate 5-semialdehyde <=> (S)-1-Pyrroline-5-carboxylate + H2O (R03314). Non-enzymatic.
4) (S)-1-Pyrroline-5-carboxylate <=> L-Proline. L-Proline + NADP+ <=> (S)-1-Pyrroline-5-carboxylate + NADPH + H+ (R01251, EC 1.5.1.2). Catalysed by pyrroline-5-carboxylate reductase: Cbei_5077.

GABA biosynthesis, eukaryotes, putrescine => GABA (module M00135, complete in this genome):
1) Putrescine => N-Acetylputrescine. Reaction R01156. No gene is listed for this step.
2) N-Acetylputrescine => N4-Acetylaminobutanal. N-Acetylputrescine + H2O + Oxygen <=> N4-Acetylaminobutanal + Ammonia + Hydrogen peroxide (R04025, EC 1.4.3.4). Catalysed by monoamine oxidase: Cbei_2598, Cbei_4105.
3) N4-Acetylaminobutanal => 4-Acetamidobutanoate. N4-Acetylaminobutanal + NAD+ + H2O <=> 4-Acetamidobutanoate + NADH + H+ (R05050, EC 1.2.1.3). Catalysed by aldehyde dehydrogenase (NAD+): Cbei_0727, Cbei_0729, Cbei_1953.
4) 4-Acetamidobutanoate => 4-Aminobutanoate. Reaction R01987. No gene is listed for this step.

Polyamine biosynthesis, arginine => agmatine => putrescine => spermidine (module M00133, partly present):
1) L-Arginine => Agmatine. L-Arginine <=> Agmatine + CO2 (R00566, EC 4.1.1.19). Catalysed by arginine decarboxylase: Cbei_4411.
2) Agmatine => Putrescine. Reaction R01157. No gene is listed for this step.
3) New starting compound: S-Adenosyl-L-methionine => S-Adenosylmethioninamine. S-Adenosyl-L-methionine + H+ <=> S-Adenosylmethioninamine + CO2 (R00178, EC 4.1.1.50). Catalysed by S-adenosylmethionine decarboxylase: Cbei_4412.
4) S-Adenosylmethioninamine + Putrescine => Spermidine. S-Adenosylmethioninamine + Putrescine <=> 5'-Methylthioadenosine + Spermidine (R01920, EC 2.5.1.16). Catalysed by spermidine synthase: Cbei_4410.

Further reactions:
  (S)-1-Pyrroline-5-carboxylate <=> L-Proline. L-Proline + NAD+ <=> (S)-1-Pyrroline-5-carboxylate + NADH + H+ (R01248, EC 1.5.1.2). Catalysed by pyrroline-5-carboxylate reductase: Cbei_5077.
  Agmatine => N-Carbamoylputrescine. Agmatine + H2O <=> N-Carbamoylputrescine + Ammonia (R01416, EC 3.5.3.12). Catalysed by agmatine deiminase: Cbei_1922.
  N-Carbamoylputrescine => Putrescine. N-Carbamoylputrescine + H2O <=> Putrescine + CO2 + Ammonia (R01152, EC 3.5.1.53). Catalysed by N-carbamoylputrescine amidase: Cbei_1921.
  4-Aminobutyraldehyde => 4-Aminobutanoate. 4-Aminobutyraldehyde + NADP+ + H2O <=> 4-Aminobutanoate + NADPH + H+ (R01986, EC 1.2.1.3). Catalysed by aldehyde dehydrogenase (NAD+): Cbei_0727, Cbei_0729, Cbei_1953.
  4-Aminobutyraldehyde => 4-Aminobutanoate. 4-Aminobutyraldehyde + NAD+ + H2O <=> 4-Aminobutanoate + NADH + H+ (R02549, EC 1.2.1.3). Catalysed by aldehyde dehydrogenase (NAD+): Cbei_0727, Cbei_0729, Cbei_1953.
  Putrescine => N-Acetylputrescine. Acetyl-CoA + Putrescine <=> CoA + N-Acetylputrescine (R01154, EC 2.3.1.57). Catalysed by diamine N-acetyltransferase: Cbei_0012.
  Putrescine => 4-Aminobutyraldehyde. Putrescine + 2-Oxoglutarate <=> 4-Aminobutyraldehyde + L-Glutamate (R01155, EC 2.6.1.82). Catalysed by putrescine aminotransferase: Cbei_4934.
  N1-[(S)-3-amino-3-carboxypropyl]agmatine => N1-(3-Aminopropyl)agmatine. N1-[(S)-3-amino-3-carboxypropyl]agmatine <=> N1-(3-Aminopropyl)agmatine + CO2 (R13284, EC 4.1.1.127). Catalysed by carboxyaminopropylagmatine decarboxylase: Cbei_4408.
  N-Methylhydantoin <=> N-Carbamoylsarcosine. ATP + N-Methylhydantoin + 2 H2O <=> ADP + Orthophosphate + N-Carbamoylsarcosine (R03187, EC 3.5.2.14). Catalysed by N-methylhydantoinase A: Cbei_3519.
  L-1-Pyrroline-3-hydroxy-5-carboxylate => Hydroxyproline. Hydroxyproline + NAD+ <=> L-1-Pyrroline-3-hydroxy-5-carboxylate + NADH + H+ (R03291, EC 1.5.1.2). Catalysed by pyrroline-5-carboxylate reductase: Cbei_5077.
  L-1-Pyrroline-3-hydroxy-5-carboxylate => Hydroxyproline. Hydroxyproline + NADP+ <=> L-1-Pyrroline-3-hydroxy-5-carboxylate + NADPH + H+ (R03293, EC 1.5.1.2). Catalysed by pyrroline-5-carboxylate reductase: Cbei_5077.
  L-erythro-4-Hydroxyglutamate => (4R)-4-Hydroxy-2-oxoglutarate. L-erythro-4-Hydroxyglutamate + 2-Oxoglutarate <=> (4R)-4-Hydroxy-2-oxoglutarate + L-Glutamate (R05052, EC 2.6.1.1). Catalysed by aspartate aminotransferase: Cbei_4316; aspartate aminotransferase: Cbei_4794.
  L-erythro-4-Hydroxyglutamate => (4R)-4-Hydroxy-2-oxoglutarate. D-Aspartate + (4R)-4-Hydroxy-2-oxoglutarate <=> Oxaloacetate + L-erythro-4-Hydroxyglutamate (R05053, EC 2.6.1.21). Catalysed by D-alanine transaminase: Cbei_2762.

Modules complete in this genome:
  GABA biosynthesis, eukaryotes, putrescine => GABA (M00135)
  Proline biosynthesis, glutamate => proline (M00015)
